Organism: Enemella dayhoffiae. Proteins placed by automatic annotation (unreviewed entries).

Other members. Genes: CGZ93_16020 (A0A255GX46)

Pathway: protein glycosylation (protein modification) in Enemella dayhoffiae.
